Organism: Ceratobasidium theobromae. Proteins placed by automatic annotation (unreviewed entries).

Member: glycogen(starch) synthase (EC 2.4.1.11). Genes: CTheo_5934 (A0A5N5QG31)
  [(1->4)-alpha-D-glucosyl](n) + UDP-alpha-D-glucose = [(1->4)-alpha-D-glucosyl](n+1) + UDP + H(+) [RHEA:18549]

Pathway: glycogen biosynthesis (glycan biosynthesis) in Ceratobasidium theobromae.
